Organism: Dinoponera quadriceps. Proteins placed by automatic annotation (unreviewed entries).

Sub-pathway: pyridoxal 5'-phosphate from pyridoxal
Step 1 of 1: pyridoxal kinase (EC 2.7.1.35). Genes: LOC106747142 (A0A6P3XNB7)
  pyridoxal + ATP = pyridoxal 5'-phosphate + ADP + H(+) [RHEA:10224]
  pyridoxine + ATP = pyridoxine 5'-phosphate + ADP + H(+) [RHEA:25108]
  pyridoxamine + ATP = pyridoxamine 5'-phosphate + ADP + H(+) [RHEA:25104]

Not placed at a step:
Other members. Genes: LOC106741588 (A0A6P3WSU9), LOC106748472 (A0A6P3XVE0)

Pathway: pyridoxal 5'-phosphate salvage (cofactor metabolism) in Dinoponera quadriceps.
